Phytohormone action > gibberellin > perception and signal transduction > signal transducer (DELLA)
Aegilops tauschii, MapMan bin assignment (PLAZA 5.0)

Identifier: 11.6.2.2
Parent bin: Phytohormone action > gibberellin > perception and signal transduction

Genes assigned to this bin (4):
AET3Gv20571400, AET4Gv20080100, AET2Gv20190800, AET4Gv20802300
